Organism: Oryza sativa Japonica Group
Source: MapMan bin assignment (MapMan store resource 541)

Genes assigned to this bin (1):
- LOC_Os02g56490

MapMan bin: Phytohormone action > signalling peptides > NCRP (non-cysteine-rich-peptide) category > CLE-TDIF-peptide activity > TDIF-precursor polypeptide
Identifier: 11.10.1.9.1
Parent bin: Phytohormone action > signalling peptides > NCRP (non-cysteine-rich-peptide) category > CLE-TDIF-peptide activity
